Pathway: Thiamine metabolism - Aeromonas simiae
KEGG pathway asim00730
Organism: Aeromonas simiae (Prokaryotes > Bacteria > other Gammaproteobacteria > Aeromonas)
Derived from the reference map by orthology, which does not show that the pathway is active here.
Class: Metabolism > Metabolism of cofactors and vitamins

Thiamine biosynthesis, prokaryotes, AIR (+ DXP/tyrosine) => TMP/TPP (module M00127, complete in this genome):
1. Sulfur-carrier protein => Adenylyl-[sulfur-carrier protein]. Sulfur-carrier protein + ATP <=> Adenylyl-[sulfur-carrier protein] + Diphosphate (R07459, EC 2.7.7.73). Catalysed by sulfur carrier protein ThiS adenylyltransferase: FE240_00775.
2. Adenylyl-[sulfur-carrier protein] => Thiocarboxy-[sulfur-carrier protein]. [Enzyme]-S-sulfanylcysteine + Adenylyl-[sulfur-carrier protein] + Reduced acceptor <=> AMP + Thiocarboxy-[sulfur-carrier protein] + [Enzyme]-cysteine + Acceptor (R07461, EC 2.8.1.4). Catalysed by tRNA uracil 4-sulfurtransferase: thiI (FE240_10910).
3. New starting compound: L-Tyrosine => Iminoglycine. L-Tyrosine + S-Adenosyl-L-methionine + Reduced acceptor <=> Iminoglycine + 4-Cresol + 5'-Deoxyadenosine + L-Methionine + Acceptor (R10246, EC 4.1.99.19). Catalysed by 2-iminoacetate synthase: thiH (FE240_00790).
4. 1-Deoxy-D-xylulose 5-phosphate + Iminoglycine + Thiocarboxy-[sulfur-carrier protein] => 2-[(2R,5Z)-2-Carboxy-4-methylthiazol-5(2H)-ylidene]ethyl phosphate. 1-Deoxy-D-xylulose 5-phosphate + Iminoglycine + Thiocarboxy-[sulfur-carrier protein] <=> 2-[(2R,5Z)-2-Carboxy-4-methylthiazol-5(2H)-ylidene]ethyl phosphate + Sulfur-carrier protein + 2 H2O (R10247, EC 2.8.1.10). Catalysed by thiazole synthase: FE240_00785.
5. 2-[(2R,5Z)-2-Carboxy-4-methylthiazol-5(2H)-ylidene]ethyl phosphate => 2-(2-Carboxy-4-methylthiazol-5-yl)ethyl phosphate. Reaction R09977. No gene is listed for this step.
6. New starting compound: Aminoimidazole ribotide => 4-Amino-2-methyl-5-(phosphooxymethyl)pyrimidine. Aminoimidazole ribotide + S-Adenosyl-L-methionine <=> 4-Amino-2-methyl-5-(phosphooxymethyl)pyrimidine + 5'-Deoxyadenosine + L-Methionine + Formate + CO (R03472, EC 4.1.99.17). Catalysed by phosphomethylpyrimidine synthase: thiC (FE240_00765).
7. 4-Amino-2-methyl-5-(phosphooxymethyl)pyrimidine => 4-Amino-5-hydroxymethyl-2-methylpyrimidine diphosphate. ATP + 4-Amino-2-methyl-5-(phosphooxymethyl)pyrimidine <=> ADP + 4-Amino-5-hydroxymethyl-2-methylpyrimidine diphosphate (R04509, EC 2.7.4.7). Catalysed by hydroxymethylpyrimidine kinase / phosphomethylpyrimidine kinase / thiamine-phosphate diphosphorylase: thiE (FE240_00770).
8. 4-Amino-5-hydroxymethyl-2-methylpyrimidine diphosphate + 2-(2-Carboxy-4-methylthiazol-5-yl)ethyl phosphate => Thiamin monophosphate. 4-Amino-5-hydroxymethyl-2-methylpyrimidine diphosphate + 2-(2-Carboxy-4-methylthiazol-5-yl)ethyl phosphate <=> Thiamin monophosphate + Diphosphate + CO2 (R10712, EC 2.5.1.3). Catalysed by hydroxymethylpyrimidine kinase / phosphomethylpyrimidine kinase / thiamine-phosphate diphosphorylase: thiE.
9. Thiamin monophosphate => Thiamin diphosphate. ATP + Thiamin monophosphate <=> ADP + Thiamin diphosphate (R00617, EC 2.7.4.16). Catalysed by thiamine-monophosphate kinase: thiL (FE240_04210).

Thiamine salvage pathway, HMP/HET => TMP (module M00899, partly present):
1. 5-(2-Hydroxyethyl)-4-methylthiazole => 4-Methyl-5-(2-phosphooxyethyl)thiazole. Reaction R04448. No gene is listed for this step.
2. New starting compound: 4-Amino-5-hydroxymethyl-2-methylpyrimidine => 4-Amino-2-methyl-5-(phosphooxymethyl)pyrimidine. ATP + 4-Amino-5-hydroxymethyl-2-methylpyrimidine <=> ADP + 4-Amino-2-methyl-5-(phosphooxymethyl)pyrimidine (R03471, EC 2.7.1.49). Catalysed by hydroxymethylpyrimidine kinase / phosphomethylpyrimidine kinase / thiamine-phosphate diphosphorylase: thiE.
3. 4-Amino-2-methyl-5-(phosphooxymethyl)pyrimidine => 4-Amino-5-hydroxymethyl-2-methylpyrimidine diphosphate. Reaction R04509 (thiE), as in step 7 of module M00127.
4. 4-Amino-5-hydroxymethyl-2-methylpyrimidine diphosphate + 4-Methyl-5-(2-phosphooxyethyl)thiazole => Thiamin monophosphate. 4-Amino-5-hydroxymethyl-2-methylpyrimidine diphosphate + 4-Methyl-5-(2-phosphooxyethyl)thiazole <=> Diphosphate + Thiamin monophosphate (R03223, EC 2.5.1.3). Catalysed by hydroxymethylpyrimidine kinase / phosphomethylpyrimidine kinase / thiamine-phosphate diphosphorylase: thiE.

Further reactions:
Thiamin monophosphate => Thiamine. Thiamin monophosphate + H2O <=> Thiamine + Orthophosphate (R02135, EC 3.1.3.1, 3.1.3.100). Catalysed by alkaline phosphatase: FE240_09595, FE240_09600; ribosome biogenesis GTPase / thiamine phosphate phosphatase: rsgA (FE240_01290).
Thiamin diphosphate => Thiamin monophosphate. Thiamin diphosphate + H2O <=> Thiamin monophosphate + Orthophosphate (R00615, EC 3.6.1.-). Catalysed by ribosome biogenesis GTPase / thiamine phosphate phosphatase: rsgA.
Thiamin diphosphate => Thiamin triphosphate. Thiamin diphosphate + ADP <=> Thiamin triphosphate + AMP (R11319, EC 2.7.4.3). Catalysed by adenylate kinase: FE240_10390.
Thiamine => Thiamin monophosphate. ATP + Thiamine <=> ADP + Thiamin monophosphate (R02134, EC 2.7.1.89). Catalysed by thiamine kinase: FE240_06995.
D-Glyceraldehyde 3-phosphate + Pyruvate => 1-Deoxy-D-xylulose 5-phosphate. Pyruvate + D-Glyceraldehyde 3-phosphate <=> 1-Deoxy-D-xylulose 5-phosphate + CO2 (R05636, EC 2.2.1.7). Catalysed by 1-deoxy-D-xylulose-5-phosphate synthase: FE240_02835.
[Enzyme]-cysteine + L-Cysteine => [Enzyme]-S-sulfanylcysteine. [Enzyme]-cysteine + L-Cysteine <=> [Enzyme]-S-sulfanylcysteine + L-Alanine (R07460, EC 2.8.1.7). Catalysed by cysteine desulfurase: FE240_12485.

Compounds on the reference map, across all species:
NAD+; Pyridoxal phosphate; Pyruvate; Glycine; Thiamin diphosphate; L-Tyrosine; L-Cysteine; D-Glyceraldehyde 3-phosphate; Thiamine; Thiamin monophosphate; 4-Amino-5-hydroxymethyl-2-methylpyrimidine; Thiamine acetic acid; Thiamin triphosphate; Aminoimidazole ribotide; 5-(2-Hydroxyethyl)-4-methylthiazole; 4-Methyl-5-(2-phosphooxyethyl)thiazole; 4-Amino-2-methyl-5-(phosphooxymethyl)pyrimidine; 4-Amino-5-hydroxymethyl-2-methylpyrimidine diphosphate; Thiamine aldehyde; 1-Deoxy-D-xylulose 5-phosphate; Iminoglycine; Sulfur-carrier protein; [Enzyme]-cysteine; [Enzyme]-S-sulfanylcysteine; Adenylyl-[sulfur-carrier protein]; Thiocarboxy-[sulfur-carrier protein]; N-Formyl-4-amino-5-aminomethyl-2-methylpyrimidine; 2-[(2R,5Z)-2-Carboxy-4-methylthiazol-5(2H)-ylidene]ethyl phosphate; 2-(2-Carboxy-4-methylthiazol-5-yl)ethyl phosphate; 4-Amino-5-aminomethyl-2-methylpyrimidine; ADP-5-ethyl-4-methylthiazole-2-carboxylate

Modules complete in this genome:
Thiamine biosynthesis, prokaryotes, AIR (+ DXP/tyrosine) => TMP/TPP (M00127)

Related pathways:
Glycolysis / Gluconeogenesis; Purine metabolism; Glycine, serine and threonine metabolism; Cysteine and methionine metabolism; Phenylalanine, tyrosine and tryptophan biosynthesis; Vitamin B6 metabolism
